Clusters of the STRING functional association network
Organism: Clostridium butyricum

Cell wall/choline-binding repeat, and MobA-like NTP transferase: ALP88749.1, ALP89135.1, ALP89411.1, ALP89646.1, ALP89687.1, ALP89787.1, ALP90090.1, recX, ALP90092.1, ALP90100.1, ALP90379.1, ALP90439.1, ALP90502.1, ALP90512.1, ALP90576.1, ALP90654.1, ALP90677.1, ALP91123.1, ALP91313.1, ALP91393.1, ALP91547.1, ALP91599.1, ALP91605.1, ALP91618.1, ALP91619.1, ALP91622.1, ALP91626.1, ALP91628.1, ALP91630.1, ALP91633.1, ALP91699.1, ALP91700.1, ALP91701.1, ALP91702.1, ALP91703.1, ALP91704.1, ALP91705.1, ALP91707.1, ALP91708.1, ALR90196.1, ALR90372.1, ALR90396.1, ALR90607.1
Cell wall/choline-binding repeat: ALP88749.1, ALP89411.1, ALP89646.1, ALP89687.1, ALP89787.1, ALP90100.1, ALP90379.1, ALP90439.1, ALP90502.1, ALP90512.1, ALP90576.1, ALP90654.1, ALP90677.1, ALP91123.1, ALP91313.1, ALP91393.1, ALP91547.1, ALP91605.1, ALP91618.1, ALP91622.1, ALP91626.1, ALP91628.1, ALP91633.1, ALP91699.1, ALP91700.1, ALP91701.1, ALP91702.1, ALP91703.1, ALP91704.1, ALP91705.1, ALP91707.1, ALP91708.1, ALR90196.1, ALR90372.1, ALR90396.1, ALR90607.1
Cell wall/choline-binding repeat: ALP88749.1, ALP89411.1, ALP89646.1, ALP89687.1, ALP89787.1, ALP90100.1, ALP90379.1, ALP90439.1, ALP90576.1, ALP90677.1, ALP91123.1, ALP91313.1, ALP91393.1, ALP91547.1, ALP91605.1, ALP91618.1, ALP91622.1, ALP91626.1, ALP91628.1, ALP91699.1, ALP91700.1, ALP91701.1, ALP91702.1, ALP91703.1, ALP91704.1, ALP91705.1, ALP91707.1, ALP91708.1, ALR90396.1, ALR90607.1
Cell wall/choline-binding repeat, and Nucleotidyl transferase: ALP88749.1, ALP89411.1, ALP89687.1, ALP89787.1, ALP90100.1, ALP90379.1, ALP90439.1, ALP90576.1, ALP90677.1, ALP91123.1, ALP91313.1, ALP91393.1, ALP91547.1, ALP91605.1, ALP91618.1, ALP91622.1, ALP91626.1, ALP91628.1, ALP91699.1, ALP91704.1, ALP91705.1, ALR90396.1
Cell wall/choline-binding repeat, and Nucleotidyl transferase: ALP88749.1, ALP89687.1, ALP89787.1, ALP90379.1, ALP90439.1, ALP90677.1, ALP91123.1, ALP91393.1, ALP91547.1, ALP91605.1, ALP91618.1, ALP91628.1, ALP91699.1, ALP91704.1, ALR90396.1
Mixed, incl. Cadherin-like beta sandwich domain, and Leucine-rich repeat domain superfamily: ALP89687.1, ALP90379.1, ALP91123.1, ALP91393.1, ALP91547.1, ALP91618.1, ALP91699.1
Mixed, incl. CHAP domain, and Copper amine oxidase-like, N-terminal: ALP88749.1, ALP89787.1, ALP90439.1, ALP91628.1, ALR90396.1
Mixed, incl. Bacterial Ig-like domain 2, and N-acetylmuramoyl-L-alanine amidase activity: ALP89411.1, ALP90100.1, ALP90576.1, ALP91626.1, ALP91705.1
ArsC family, and Cell wall/choline-binding repeat: ALP89646.1, ALP91700.1, ALP91701.1, ALP91702.1, ALP91703.1
CAP domain, and Fibronectin type III: ALP90370.1, ALP90971.1, ALP91298.1, ALP91869.1, ALR90371.1
Mostly uncharacterized, incl. Methanocaldococcus jannaschii dihydropteroate synthase-like, MBL-fold metallo hydrolase domain, and Aminotransferase, class I/classII: ALP88713.1, ALP90048.1, ALP90069.1, ALP90070.1, ALP90071.1, ALP90072.1, ALP90075.1, ALP90135.1, ALP90216.1, ALP90537.1, ALP90538.1, ALP90568.1, ALP90591.1, ALP90592.1, ALP90593.1, ALP90686.1, ALP91638.1, ALR90312.1, ALR90313.1, ALR90439.1, ALR90440.1, ALR90441.1, ALR90442.1, ALR90524.1, ALR90701.1
Mixed, incl. Aminotransferase, class I/classII, and Glyoxalase-like domain: ALP88713.1, ALP90048.1, ALP90069.1, ALP90070.1, ALP90071.1, ALP90072.1, ALP90075.1, ALP90568.1, ALP90591.1, ALP90592.1, ALP90593.1, ALR90312.1, ALR90313.1, ALR90701.1
Mixed, incl. Glyoxalase-like domain, and Transmembrane secretion effector: ALP90048.1, ALP90568.1, ALP90591.1, ALP90592.1, ALP90593.1, ALR90312.1, ALR90313.1, ALR90701.1
Mixed, incl. DNA helicase DnaB, N-terminal/DNA primase DnaG, C-terminal, and Single-stranded DNA-binding protein: ALP88669.1, ALP88670.1, ALP88697.1, dnaB, ALP88868.1, ALP89002.1, dnaG, sigA, dnaB-2, dnaB-3, ALP91706.1, ALR90263.1
DNA helicase DnaB, N-terminal/DNA primase DnaG, C-terminal: dnaB, dnaG, sigA, dnaB-2, dnaB-3
Mixed, incl. Methanocaldococcus jannaschii dihydropteroate synthase-like, MBL-fold metallo hydrolase domain, and PUA-like superfamily: ALP90135.1, ALP90686.1, ALP91638.1, ALR90439.1, ALR90440.1, ALR90441.1, ALR90442.1
Mixed, incl. Phosphonate and phosphinate metabolism, and D-amino acid metabolic process: alr, ALP89676.1, ALP89677.1, ALP89678.1, dat, ALP89680.1, ALP89681.1, pxpA, ALP89683.1, ALP89684.1, ALP89688.1, ALP89689.1, ALP89690.1, aepY, phnW, ALP89693.1, phnX, phnW-2
Mixed, incl. D-amino acid metabolic process, and Cyclophilin-like domain superfamily: alr, ALP89676.1, ALP89677.1, ALP89678.1, dat, ALP89680.1, ALP89681.1, pxpA, ALP89683.1, ALP89684.1
Cyclophilin-like domain superfamily, and UDP-N-acetylmuramoylalanine-D-glutamate ligase activity: ALP89680.1, ALP89681.1, pxpA, ALP89683.1, ALP89684.1
Phosphonate and phosphinate metabolism, and Microbody: ALP89689.1, ALP89690.1, aepY, phnW, phnX, phnW-2
Mixed, incl. CYTH-like domain superfamily, and Chloride channel, core: ALR90317.1, ALR90318.1, ALR90319.1, ALR90325.1, ALR90596.1
Mostly uncharacterized, incl. Helix_turn_helix multiple antibiotic resistance protein, and Uncharacterized protein YczE/YyaS-like: ALP88810.1, ALP89131.1, ALP89187.1, ALP89437.1, ALP89441.1, ALP89597.1, ALP89620.1, ALP89656.1, ALP89657.1, ALP90038.1, ALP90047.1, ALP90054.1, ALP90055.1, ALP90093.1, nox, ALP90346.1, ALP90348.1, ALP90421.1, ALP91836.1, ALP90422.1, ALP90459.1, ALP90486.1, ALP90681.1, ALP90906.1, ALP91021.1, ATN24_13075, ALP91157.1, ALP91158.1, ALP91515.1, ALP91516.1, ALP91517.1, ALP91518.1, ALP91591.1, ALP91592.1, ALP91593.1, ALP91736.1, ALP91737.1, ALR90395.1, ALR90485.1, ALR90486.1, ALR90487.1, ALR90554.1, ALR90555.1, ALR90575.1, ALR90648.1
Mostly uncharacterized, incl. Helix_turn_helix multiple antibiotic resistance protein, and Uncharacterized protein YczE/YyaS-like: ALP89131.1, ALP89187.1, ALP89441.1, ALP89597.1, ALP89620.1, ALP89656.1, ALP89657.1, ALP90038.1, ALP90054.1, ALP90055.1, nox, ALP90346.1, ALP90348.1, ALP90421.1, ALP91836.1, ALP90422.1, ALP90486.1, ALP90681.1, ALP90906.1, ALP91157.1, ALP91158.1, ALP91515.1, ALP91516.1, ALP91517.1, ALP91518.1, ALP91591.1, ALP91592.1, ALP91593.1, ALR90395.1, ALR90554.1, ALR90555.1, ALR90575.1, ALR90648.1
Mixed, incl. Helix_turn_helix multiple antibiotic resistance protein, and Ion channel: ALP89131.1, ALP89597.1, ALP89620.1, ALP90038.1, ALP90346.1, ALP90348.1, ALP90421.1, ALP91836.1, ALP90422.1, ALP90486.1, ALP90681.1, ALP90906.1, ALP91157.1, ALP91158.1, ALP91515.1, ALP91516.1, ALP91517.1, ALP91518.1, ALP91591.1, ALP91592.1, ALP91593.1, ALR90395.1, ALR90554.1, ALR90555.1
Mostly uncharacterized, incl. Ion channel, and 3Fe-4S ferredoxin: ALP89620.1, ALP90038.1, ALP90346.1, ALP90348.1, ALP90421.1, ALP91836.1, ALP90422.1, ALP90486.1, ALP90906.1, ALP91157.1, ALP91158.1, ALP91515.1, ALP91516.1, ALP91517.1, ALP91518.1, ALR90554.1, ALR90555.1
Mixed, incl. 3Fe-4S ferredoxin, and Oligopeptide transport: ALP90038.1, ALP90421.1, ALP91836.1, ALP90422.1, ALP90486.1, ALR90554.1, ALR90555.1
Mixed, incl. Ion channel, and Phage infection protein, YhgE, N-terminal: ALP89620.1, ALP90346.1, ALP90348.1, ALP90906.1, ALP91157.1, ALP91158.1
Helix_turn_helix multiple antibiotic resistance protein, and Modified amino acid transport: ALP89597.1, ALP90681.1, ALP91591.1, ALP91592.1, ALP91593.1, ALR90395.1
Single-stranded DNA-binding protein, and BRO family, N-terminal domain: ALP88697.1, ALP88868.1, ALP89002.1, ALP91706.1, ALR90263.1
Mixed, incl. Phospholipase C/D, and Sugar-phosphatase activity: ALP89187.1, ALP89441.1, ALP89657.1, nox, ALR90575.1, ALR90648.1
Mixed, incl. Probable zinc-ribbon domain, and Tetratricopeptide repeat 1: ALP88810.1, ALP89437.1, ALP90047.1, ALP90093.1, ALP90459.1, ALP91021.1, ATN24_13075, ALP91736.1, ALP91737.1, ALR90485.1, ALR90486.1, ALR90487.1
Mixed, incl. Identical protein binding, and Two-component system: ALP89437.1, ALP90047.1, ALP90459.1, ALP91736.1, ALP91737.1, ALR90486.1
Mostly uncharacterized, incl. Response to virus, and Predicted AAA-ATPase: ALP89593.1, ALP89595.1, ALP90263.1, ALP90264.1, ALP90265.1, ALP90266.1, ALP90270.1, ALP90271.1, ALP90272.1, ALP90273.1, ALP90274.1, ALP90276.1, ALP90277.1, ALP90278.1, ALP90279.1, ALP90299.1, pcp, ALP90301.1, ALP90302.1, ALP90303.1, ALP90304.1, ALP91830.1, ALP90607.1, ALP90608.1, ALP90609.1, ALP90610.1, ALP90611.1, ALP90612.1, ALP90613.1, ALP90614.1, ALP90615.1, ALP90616.1, ALP90617.1, ALP90655.1, ALP90656.1, ALP90695.1, ALP90696.1, ALP90703.1, ALP90704.1, ALP90705.1, ALP90706.1, ALP90707.1, ALP91848.1, ALP91505.1, ALP91506.1, ALP91648.1, ALP91649.1, ALP91667.1, ALP91677.1, ALP91698.1, ALR90285.1, ALR90496.1, ALR90497.1, cas2, cas1, cas4, ALR90809.1, cas5h, cas6
Mixed, incl. Response to virus, and Predicted AAA-ATPase: ALP90263.1, ALP90264.1, ALP90265.1, ALP90266.1, ALP90270.1, ALP90271.1, ALP90272.1, ALP90273.1, ALP90274.1, ALP90276.1, ALP90277.1, ALP90278.1, ALP90279.1, ALP90607.1, ALP90608.1, ALP90609.1, ALP90610.1, ALP90611.1, ALP90612.1, ALP90613.1, ALP90614.1, ALP90615.1, ALP90616.1, ALP90617.1, ALP90655.1, ALP90656.1, ALP90703.1, ALP90704.1, ALP90705.1, ALP90706.1, ALP90707.1, ALP91848.1, ALP91505.1, ALP91506.1, ALP91648.1, ALP91649.1, ALP91667.1, ALP91677.1, ALP91698.1, ALR90285.1, cas2, cas1, cas4, ALR90809.1, cas5h, cas6
Mixed, incl. Response to virus, and Predicted AAA-ATPase: ALP90263.1, ALP90264.1, ALP90265.1, ALP90266.1, ALP90279.1, ALP90607.1, ALP90608.1, ALP90609.1, ALP90610.1, ALP90611.1, ALP90612.1, ALP90613.1, ALP90614.1, ALP90615.1, ALP90616.1, ALP90617.1, ALP90655.1, ALP90656.1, ALP90703.1, ALP90704.1, ALP90705.1, ALP90706.1, ALP90707.1, ALP91848.1, ALP91505.1, ALP91506.1, ALP91648.1, ALP91649.1, ALP91667.1, ALP91677.1, ALP91698.1, ALR90285.1, cas2, cas1, cas4, ALR90809.1, cas5h, cas6
Mixed, incl. Response to virus, and Predicted AAA-ATPase: ALP90263.1, ALP90264.1, ALP90265.1, ALP90266.1, ALP90279.1, ALP90607.1, ALP90608.1, ALP90609.1, ALP90610.1, ALP90611.1, ALP90612.1, ALP90613.1, ALP90614.1, ALP90615.1, ALP90616.1, ALP90617.1, ALP90655.1, ALP90656.1, ALP91505.1, ALP91506.1, ALP91648.1, ALP91649.1, ALP91667.1, ALP91677.1, ALP91698.1, ALR90285.1, cas2, cas1, cas4, ALR90809.1, cas5h, cas6
Mixed, incl. Response to virus, and Nucleotidyltransferase domain: ALP90263.1, ALP90264.1, ALP90265.1, ALP90266.1, ALP90279.1, ALP90655.1, ALP90656.1, ALP91505.1, ALP91506.1, ALP91648.1, ALP91649.1, ALP91667.1, ALP91677.1, ALP91698.1, ALR90285.1, cas2, cas1, cas4, ALR90809.1, cas5h, cas6
Response to virus, and Putative restriction endonuclease: ALP91648.1, ALP91649.1, ALP91667.1, ALP91677.1, ALP91698.1, cas2, cas1, cas4, ALR90809.1, cas5h, cas6
Antiviral defense, and Helicase/UvrB, N-terminal: cas2, cas1, cas4, ALR90809.1, cas5h
Putative restriction endonuclease, and Predicted AAA-ATPase: ALP91648.1, ALP91649.1, ALP91667.1, ALP91677.1, ALP91698.1
